Selenocysteinyl-tRNA(Sec) biosynthesis in Pseudoselenomonas caprae

Class: Aminoacyl-tRNA biosynthesis. Proteins placed by automatic annotation (unreviewed entries).

Sub-pathway: L-seryl-tRNA(Sec) from L-serine and tRNA(Sec)
Step 1 of 1: serine--tRNA ligase (EC 6.1.1.11). Genes: serS (FZ041_00010, A0A5D6WSJ4)
  tRNA(Sec) + L-serine + ATP = L-seryl-tRNA(Sec) + AMP + diphosphate + H(+) [RHEA:42580]
  tRNA(Ser) + L-serine + ATP = L-seryl-tRNA(Ser) + AMP + diphosphate + H(+) [RHEA:12292]
